Glutathione metabolism in Brevibacillus gelatini

Class: Sulfur metabolism. Proteins placed by automatic annotation (unreviewed entries).

Member: glutathione gamma-glutamate hydrolase (EC 3.4.19.13); gamma-glutamyltransferase (EC 2.3.2.2). Genes: ggt (EDM57_01025, A0A3M8BE42)
  an S-substituted glutathione + H2O = an S-substituted L-cysteinylglycine + L-glutamate [RHEA:59468]
  an N-terminal (5-L-glutamyl)-[peptide] + an alpha-amino acid = 5-L-glutamyl amino acid + an N-terminal L-alpha-aminoacyl-[peptide] [RHEA:23904]
  glutathione + H2O = L-cysteinylglycine + L-glutamate [RHEA:28807]
Member: glutathione gamma-glutamate hydrolase (EC 3.4.19.13); gamma-glutamyltransferase (EC 2.3.2.2). Genes: ggt (EDM57_16415, A0A3M8AUE3)
  an S-substituted glutathione + H2O = an S-substituted L-cysteinylglycine + L-glutamate [RHEA:59468]
  glutathione + H2O = L-cysteinylglycine + L-glutamate [RHEA:28807]
  an N-terminal (5-L-glutamyl)-[peptide] + an alpha-amino acid = 5-L-glutamyl amino acid + an N-terminal L-alpha-aminoacyl-[peptide] [RHEA:23904]
